Organism: Polaribacter irgensii 23-P. Proteins placed by automatic annotation (unreviewed entries).

Sub-pathway: sn-glycerol 3-phosphate from glycerol
Step 1 of 1: glycerol kinase (EC 2.7.1.30). Genes: glpK (PI23P_07945, A4BZE8)
  glycerol + ATP = sn-glycerol 3-phosphate + ADP + H(+) [RHEA:21644]

Pathway: glycerol degradation via glycerol kinase pathway (polyol metabolism) in Polaribacter irgensii 23-P.
